Organism: Sphingomonas aurantiaca. Proteins placed by automatic annotation (unreviewed entries).

Sub-pathway: (R)-pantoate from 3-methyl-2-oxobutanoate
Step 1 of 2: 3-methyl-2-oxobutanoate hydroxymethyltransferase (EC 2.1.2.11). Genes: panB (C8J26_1268, A0A2T5GNP6)
  (6R)-5,10-methylene-5,6,7,8-tetrahydrofolate + 3-methyl-2-oxobutanoate + H2O = 2-dehydropantoate + (6S)-5,6,7,8-tetrahydrofolate [RHEA:11824]

Sub-pathway: (R)-pantothenate from (R)-pantoate and beta-alanine
Step 1 of 1: pantoate--beta-alanine ligase (AMP-forming) (EC 6.3.2.1). Genes: panC (C8J26_1926, A0A2T5GLL5)
  (R)-pantoate + beta-alanine + ATP = (R)-pantothenate + AMP + diphosphate + H(+) [RHEA:10912]

Pathway: (R)-pantothenate biosynthesis (cofactor biosynthesis) in Sphingomonas aurantiaca.
